Pathway: Lipoic acid metabolism - Buteo buteo (common buzzard)
KEGG pathway bbut00785
Organism: Buteo buteo (common buzzard) (Eukaryotes > Animals > Birds > Accipitriformes)
The steps and any description are KEGG's general ones. This genome's genes are matched to them by orthology.
Only part of this genome's gene assignments is listed here.
Class: Metabolism > Metabolism of cofactors and vitamins

## Pyruvate oxidation, pyruvate => acetyl-CoA (module M00307, complete in this genome)
1. Pyruvate + Thiamin diphosphate => 2-(alpha-Hydroxyethyl)thiamine diphosphate. Pyruvate + Thiamin diphosphate <=> 2-(alpha-Hydroxyethyl)thiamine diphosphate + CO2 (R00014, EC 1.2.4.1). Catalysed by pyruvate dehydrogenase E1 component subunit alpha: PDHA1 (142033521); pyruvate dehydrogenase E1 component subunit beta: PDHB (142042935).
2. 2-(alpha-Hydroxyethyl)thiamine diphosphate + Enzyme N6-(lipoyl)lysine <=> [Dihydrolipoyllysine-residue acetyltransferase] S-acetyldihydrolipoyllysine + Thiamin diphosphate (R03270, EC 1.2.4.1). Catalysed by pyruvate dehydrogenase E1 component subunit alpha: PDHA1; pyruvate dehydrogenase E1 component subunit beta: PDHB.
3. [Dihydrolipoyllysine-residue acetyltransferase] S-acetyldihydrolipoyllysine => Acetyl-CoA + Enzyme N6-(dihydrolipoyl)lysine. Acetyl-CoA + Enzyme N6-(dihydrolipoyl)lysine <=> CoA + [Dihydrolipoyllysine-residue acetyltransferase] S-acetyldihydrolipoyllysine (R02569, EC 2.3.1.12). Catalysed by pyruvate dehydrogenase E2 component (dihydrolipoyllysine-residue acetyltransferase): DLAT (142034227).
  Alternative to steps 1-3: Pyruvate => Acetyl-CoA. Pyruvate + CoA + NAD+ <=> Acetyl-CoA + CO2 + NADH + H+ (R00209, EC 1.2.1.104). Catalysed by pyruvate dehydrogenase E1 component subunit alpha: PDHA1; pyruvate dehydrogenase E1 component subunit beta: PDHB; dihydrolipoyl dehydrogenase: DLD (142029806); pyruvate dehydrogenase E2 component (dihydrolipoyllysine-residue acetyltransferase): DLAT.
4. Enzyme N6-(dihydrolipoyl)lysine <=> Enzyme N6-(lipoyl)lysine. Enzyme N6-(dihydrolipoyl)lysine + NAD+ <=> Enzyme N6-(lipoyl)lysine + NADH + H+ (R07618, EC 1.8.1.4). Catalysed by dihydrolipoyl dehydrogenase: DLD.

## Lipoic acid biosynthesis, animals and bacteria, octanoyl-ACP => dihydrolipoyl-H => dihydrolipoyl-E2 (module M00883, complete in this genome)
1. Octanoyl-[acp] => [Glycine cleavage system H]-N6-octanoyl-L-lysine. Octanoyl-[acp] + Glycine cleavage system H <=> [Glycine cleavage system H]-N6-octanoyl-L-lysine + Acyl-carrier protein (R12428, EC 2.3.1.181). Catalysed by lipoyl(octanoyl) transferase 2: LIPT2 (142041453).
2. [Glycine cleavage system H]-N6-octanoyl-L-lysine => Dihydrolipoylprotein. [Glycine cleavage system H]-N6-octanoyl-L-lysine + [Fe-S] cluster scaffold protein carrying a [4Fe-4S]2+ cluster + 2 S-Adenosyl-L-methionine + 2 Reduced [2Fe-2S] ferredoxin + 8 H+ <=> Dihydrolipoylprotein + [Fe-S] cluster scaffold protein + 2 Hydrogen sulfide + 4 Fe2+ + 2 L-Methionine + 2 5'-Deoxyadenosine + 2 Oxidized [2Fe-2S] ferredoxin (R12424, EC 2.8.1.8). Catalysed by lipoyl synthase: LIAS (142029722).
3. Dihydrolipoylprotein => Enzyme N6-(dihydrolipoyl)lysine. Dihydrolipoylprotein + Lipoyl-carrier protein E2 <=> Glycine cleavage system H + Enzyme N6-(dihydrolipoyl)lysine (R12432, EC 2.3.1.204). Catalysed by lipoyltransferase 1: LIPT1 (142044782).

## Lipoic acid biosynthesis, plants and bacteria, octanoyl-ACP => dihydrolipoyl-E2/H (module M00881, partly present)
1. Octanoyl-[acp] => [Lipoyl-carrier protein E2]-N6-octanoyl-L-lysine. Octanoyl-[acp] + Lipoyl-carrier protein E2 <=> [Lipoyl-carrier protein E2]-N6-octanoyl-L-lysine + Acyl-carrier protein (R12427, EC 2.3.1.181). Catalysed by lipoyltransferase 1: LIPT1.
2. [Lipoyl-carrier protein E2]-N6-octanoyl-L-lysine => Enzyme N6-(dihydrolipoyl)lysine. [Lipoyl-carrier protein E2]-N6-octanoyl-L-lysine + [Fe-S] cluster scaffold protein carrying a [4Fe-4S]2+ cluster + 2 S-Adenosyl-L-methionine + 2 Reduced [2Fe-2S] ferredoxin + 8 H+ <=> Enzyme N6-(dihydrolipoyl)lysine + [Fe-S] cluster scaffold protein + 2 Hydrogen sulfide + 4 Fe2+ + 2 L-Methionine + 2 5'-Deoxyadenosine + 2 Oxidized [2Fe-2S] ferredoxin (R12423, EC 2.8.1.8). Catalysed by lipoyl synthase: LIAS.
3. From the substrate of step 1: Octanoyl-[acp] => [Glycine cleavage system H]-N6-octanoyl-L-lysine. Reaction R12428 (LIPT2), as in step 1 of module M00883.
4. [Glycine cleavage system H]-N6-octanoyl-L-lysine => Dihydrolipoylprotein. Reaction R12424 (LIAS), as in step 2 of module M00883.

## Glycine cleavage system (module M00621, partly present)
1. Glycine + Lipoylprotein => [Protein]-S8-aminomethyldihydrolipoyllysine + CO2. Reaction R03425.
2. [Protein]-S8-aminomethyldihydrolipoyllysine + Tetrahydrofolate <=> Dihydrolipoylprotein + 5,10-Methylenetetrahydrofolate + Ammonia (R04125, EC 2.1.2.10). Catalysed by glycine cleavage system T protein (aminomethyltransferase): AMT (142042803).
3. Dihydrolipoylprotein <=> Lipoylprotein. Dihydrolipoylprotein + NAD+ <=> Lipoylprotein + NADH + H+ (R03815, EC 1.8.1.4). Catalysed by dihydrolipoyl dehydrogenase: DLD.
4. From the substrate of step 2: Glycine + Tetrahydrofolate => Ammonia + 5,10-Methylenetetrahydrofolate. Glycine + Tetrahydrofolate + NAD+ <=> 5,10-Methylenetetrahydrofolate + Ammonia + CO2 + NADH + H+ (R01221, EC 1.4.1.27). Catalysed by dihydrolipoyl dehydrogenase: DLD; glycine cleavage system T protein (aminomethyltransferase): AMT; glycine cleavage system H protein: GCSH (142036609).

## Further reactions
  Links Enzyme N6-(dihydrolipoyl)lysine + 2-Methylpropanoyl-CoA and [Dihydrolipoyllysine-residue (2-methylpropanoyl)transferase] S-(2-methylpropanoyl)dihydrolipoyllysine. 2-Methylpropanoyl-CoA + Enzyme N6-(dihydrolipoyl)lysine <=> CoA + [Dihydrolipoyllysine-residue (2-methylpropanoyl)transferase] S-(2-methylpropanoyl)dihydrolipoyllysine (R02662, EC 2.3.1.168). Catalysed by 2-oxoisovalerate dehydrogenase E2 component (dihydrolipoyl transacylase): DBT (142035963).
  Links Enzyme N6-(dihydrolipoyl)lysine + (S)-2-Methylbutanoyl-CoA and [Dihydrolipoyllysine-residue (2-methylpropanoyl)transferase] S-(2-methylbutanoyl)dihydrolipoyllysine. (S)-2-Methylbutanoyl-CoA + Enzyme N6-(dihydrolipoyl)lysine <=> CoA + [Dihydrolipoyllysine-residue (2-methylpropanoyl)transferase] S-(2-methylbutanoyl)dihydrolipoyllysine (R03174, EC 2.3.1.168). Catalysed by 2-oxoisovalerate dehydrogenase E2 component (dihydrolipoyl transacylase): DBT.
  Links Enzyme N6-(dihydrolipoyl)lysine + 3-Methylbutanoyl-CoA and [Dihydrolipoyllysine-residue (2-methylpropanoyl)transferase] S-(3-methylbutanoyl)dihydrolipoyllysine. 3-Methylbutanoyl-CoA + Enzyme N6-(dihydrolipoyl)lysine <=> CoA + [Dihydrolipoyllysine-residue (2-methylpropanoyl)transferase] S-(3-methylbutanoyl)dihydrolipoyllysine (R04097, EC 2.3.1.168). Catalysed by 2-oxoisovalerate dehydrogenase E2 component (dihydrolipoyl transacylase): DBT.
  2-Oxoglutarate + Thiamin diphosphate => 3-Carboxy-1-hydroxypropyl-ThPP. 2-Oxoglutarate + Thiamin diphosphate <=> 3-Carboxy-1-hydroxypropyl-ThPP + CO2 (R00621, EC 1.2.4.2). Catalysed by 2-oxoglutarate dehydrogenase E1 component: OGDHL (142030624), OGDH (142038374).
  3-Carboxy-1-hydroxypropyl-ThPP + Enzyme N6-(lipoyl)lysine <=> [Dihydrolipoyllysine-residue succinyltransferase] S-succinyldihydrolipoyllysine + Thiamin diphosphate (R03316, EC 1.2.4.2). Catalysed by 2-oxoglutarate dehydrogenase E1 component: OGDHL, OGDH.
  Links Thiamin diphosphate + 3-Methyl-2-oxobutanoic acid and 2-Methyl-1-hydroxypropyl-ThPP. 3-Methyl-2-oxobutanoic acid + Thiamin diphosphate <=> 2-Methyl-1-hydroxypropyl-ThPP + CO2 (R07599, EC 1.2.4.4). Catalysed by 2-oxoisovalerate dehydrogenase E1 component subunit alpha: BCKDHA (142026819); 2-oxoisovalerate dehydrogenase E1 component subunit beta: BCKDHB (142039708).
  Links 2-Methyl-1-hydroxypropyl-ThPP + Enzyme N6-(lipoyl)lysine and Thiamin diphosphate + [Dihydrolipoyllysine-residue (2-methylpropanoyl)transferase] S-(2-methylpropanoyl)dihydrolipoyllysine. 2-Methyl-1-hydroxypropyl-ThPP + Enzyme N6-(lipoyl)lysine <=> [Dihydrolipoyllysine-residue (2-methylpropanoyl)transferase] S-(2-methylpropanoyl)dihydrolipoyllysine + Thiamin diphosphate (R07600, EC 1.2.4.4). Catalysed by 2-oxoisovalerate dehydrogenase E1 component subunit alpha: BCKDHA; 2-oxoisovalerate dehydrogenase E1 component subunit beta: BCKDHB.
  Links Thiamin diphosphate + 4-Methyl-2-oxopentanoate and 3-Methyl-1-hydroxybutyl-ThPP. 4-Methyl-2-oxopentanoate + Thiamin diphosphate <=> 3-Methyl-1-hydroxybutyl-ThPP + CO2 (R07601, EC 1.2.4.4). Catalysed by 2-oxoisovalerate dehydrogenase E1 component subunit alpha: BCKDHA; 2-oxoisovalerate dehydrogenase E1 component subunit beta: BCKDHB.
  Links 3-Methyl-1-hydroxybutyl-ThPP + Enzyme N6-(lipoyl)lysine and Thiamin diphosphate + [Dihydrolipoyllysine-residue (2-methylpropanoyl)transferase] S-(3-methylbutanoyl)dihydrolipoyllysine. 3-Methyl-1-hydroxybutyl-ThPP + Enzyme N6-(lipoyl)lysine <=> [Dihydrolipoyllysine-residue (2-methylpropanoyl)transferase] S-(3-methylbutanoyl)dihydrolipoyllysine + Thiamin diphosphate (R07602, EC 1.2.4.4). Catalysed by 2-oxoisovalerate dehydrogenase E1 component subunit alpha: BCKDHA; 2-oxoisovalerate dehydrogenase E1 component subunit beta: BCKDHB.
  Links Thiamin diphosphate + (S)-3-Methyl-2-oxopentanoic acid and 2-Methyl-1-hydroxybutyl-ThPP. (S)-3-Methyl-2-oxopentanoic acid + Thiamin diphosphate <=> 2-Methyl-1-hydroxybutyl-ThPP + CO2 (R07603, EC 1.2.4.4). Catalysed by 2-oxoisovalerate dehydrogenase E1 component subunit alpha: BCKDHA; 2-oxoisovalerate dehydrogenase E1 component subunit beta: BCKDHB.
  Links 2-Methyl-1-hydroxybutyl-ThPP + Enzyme N6-(lipoyl)lysine and Thiamin diphosphate + [Dihydrolipoyllysine-residue (2-methylpropanoyl)transferase] S-(2-methylbutanoyl)dihydrolipoyllysine. 2-Methyl-1-hydroxybutyl-ThPP + Enzyme N6-(lipoyl)lysine <=> [Dihydrolipoyllysine-residue (2-methylpropanoyl)transferase] S-(2-methylbutanoyl)dihydrolipoyllysine + Thiamin diphosphate (R07604, EC 1.2.4.4). Catalysed by 2-oxoisovalerate dehydrogenase E1 component subunit alpha: BCKDHA; 2-oxoisovalerate dehydrogenase E1 component subunit beta: BCKDHB.
  Thiamin diphosphate + 2-Oxoadipate => 4-Carboxy-1-hydroxybutyryl-ThPP. 2-Oxoadipate + Thiamin diphosphate <=> 4-Carboxy-1-hydroxybutyryl-ThPP + CO2 (R13166, EC 1.2.4.-). Catalysed by 2-oxoadipate dehydrogenase E1 component: DHTKD1 (142029726).
  4-Carboxy-1-hydroxybutyryl-ThPP + Enzyme N6-(lipoyl)lysine <=> [Dihydrolipoyllysine-residue succinyltransferase] S-glutaryldihydrolipoyllysine + Thiamin diphosphate (R13167, EC 1.2.4.-). Catalysed by 2-oxoadipate dehydrogenase E1 component: DHTKD1.
  [Dihydrolipoyllysine-residue succinyltransferase] S-glutaryldihydrolipoyllysine => Enzyme N6-(dihydrolipoyl)lysine + Glutaryl-CoA. Glutaryl-CoA + Enzyme N6-(dihydrolipoyl)lysine <=> CoA + [Dihydrolipoyllysine-residue succinyltransferase] S-glutaryldihydrolipoyllysine (R02571, EC 2.3.1.61). Catalysed by 2-oxoglutarate dehydrogenase E2 component (dihydrolipoamide succinyltransferase): DLST (142032068).
  [Dihydrolipoyllysine-residue succinyltransferase] S-succinyldihydrolipoyllysine => Succinyl-CoA + Enzyme N6-(dihydrolipoyl)lysine. Succinyl-CoA + Enzyme N6-(dihydrolipoyl)lysine <=> CoA + [Dihydrolipoyllysine-residue succinyltransferase] S-succinyldihydrolipoyllysine (R02570, EC 2.3.1.61). Catalysed by 2-oxoglutarate dehydrogenase E2 component (dihydrolipoamide succinyltransferase): DLST.
  Lipoyl-AMP => Enzyme N6-(lipoyl)lysine. Lipoyl-AMP + Lipoyl-carrier protein E2 <=> Enzyme N6-(lipoyl)lysine + AMP (R12450). Catalysed by lipoyltransferase 1: LIPT1.

## Modules complete in this genome
  Pyruvate oxidation, pyruvate => acetyl-CoA (M00307)
  Lipoic acid biosynthesis, eukaryotes, octanoyl-ACP => dihydrolipoyl-H (M00882)
  Lipoic acid biosynthesis, animals and bacteria, octanoyl-ACP => dihydrolipoyl-H => dihydrolipoyl-E2 (M00883)
